Proteasome - Xiphias gladius (swordfish)
KEGG pathway xgl03050
Organism: Xiphias gladius (swordfish) (Eukaryotes > Animals > Fishes > other Teleostei)
Derived from the reference map by orthology, which does not show that the pathway is active here.
Class: Genetic Information Processing > Folding, sorting and degradation

Genes
- psma1 (120792676): proteasome subunit alpha type-1 isoform X1 [K02725; EC 3.4.25.1]
- psma2a (120784760): proteasome subunit alpha type-2 [K02726; EC 3.4.25.1]
- psma3 (120795385): proteasome subunit alpha type-3 [K02727; EC 3.4.25.1]
- 120789788: proteasome subunit alpha type-4-like [K02728; EC 3.4.25.1]
- psma4 (120792666): proteasome subunit alpha type-4 [K02728; EC 3.4.25.1]
- psma5 (120807014): proteasome subunit alpha type-5 [K02729; EC 3.4.25.1]
- 120789013: proteasome subunit alpha type-6 [K02730; EC 3.4.25.1]
- 120792556: proteasome subunit alpha type-6-like [K02730; EC 3.4.25.1]
- psma6a (120795203): proteasome subunit alpha type-6a [K02730; EC 3.4.25.1]
- psma8 (120798788): proteasome subunit alpha-type 8 [K02731; EC 3.4.25.1]
- psmb1 (120789755): proteasome subunit beta type-1 [K02732; EC 3.4.25.1]
- psmb2 (120786931): proteasome subunit beta type-2 isoform X1 [K02734; EC 3.4.25.1]
- psmb3 (120800026): proteasome subunit beta type-3 [K02735; EC 3.4.25.1]
- psmb4 (120786635): proteasome subunit beta type-4 [K02736; EC 3.4.25.1]
- psmb5 (120798927): proteasome subunit beta type-5 [K02737; EC 3.4.25.1]
- psmb12 (120786282): proteasome 20S subunit beta 12 [K02738; EC 3.4.25.1]
- psmb6 (120797301): proteasome subunit beta type-6 [K02738; EC 3.4.25.1]
- psmb13a (120786280): proteasome 20S subunit beta 13a [K02739; EC 3.4.25.1]
- psmb7 (120806553): proteasome subunit beta type-7 isoform X1 [K02739; EC 3.4.25.1]
- psmb10 (120806808): proteasome subunit beta type-10 [K02739; EC 3.4.25.1]
- psmb8a (120786281): proteasome subunit beta type-8 [K02740; EC 3.4.25.1]
- psmb9a (120786283): proteasome subunit beta type-9 [K02741; EC 3.4.25.1]
- psmd2 (120792356): 26S proteasome non-ATPase regulatory subunit 2 [K03028]
- 120783583: 26S proteasome non-ATPase regulatory subunit 4-like [K03029]
- 120785929: 26S proteasome non-ATPase regulatory subunit 4 [K03029]
- psmd14 (120795818): 26S proteasome non-ATPase regulatory subunit 14 [K03030]
- psmd8 (120792576): 26S proteasome non-ATPase regulatory subunit 8 [K03031]
- psmd1 (120790776): 26S proteasome non-ATPase regulatory subunit 1 [K03032]
- psmd3 (120788163): 26S proteasome non-ATPase regulatory subunit 3 isoform X1 [K03033]
- psmd12 (120800954): 26S proteasome non-ATPase regulatory subunit 12 [K03035]
- 120788308: 26S proteasome non-ATPase regulatory subunit 11A-like [K03036]
- psmd11b (120794594): 26S proteasome non-ATPase regulatory subunit 11B [K03036]
- psmd6 (120807394): 26S proteasome non-ATPase regulatory subunit 6 [K03037]
- psmd7 (120793695): 26S proteasome non-ATPase regulatory subunit 7 [K03038]
- psmd13 (120790513): 26S proteasome non-ATPase regulatory subunit 13 [K03039]
- psmc2 (120798458): 26S proteasome regulatory subunit 7 [K03061]
- psmc1b (120788833): proteasome 26S subunit, ATPase 1b isoform X1 [K03062]
- psmc4 (120784740): 26S proteasome regulatory subunit 6B isoform X1 [K03063]
- psmc6 (120788682): 26S proteasome regulatory subunit 10B [K03064]
- psmc3 (120789360): 26S proteasome regulatory subunit 6A [K03065]
- psmc5 (120793997): 26S proteasome regulatory subunit 8 isoform X1 [K03066]
- adrm1 (120803639): proteasomal ubiquitin receptor ADRM1 [K06691]
- 120804200: proteasomal ubiquitin receptor ADRM1-like [K06691]
- psmd9 (120805400): 26S proteasome non-ATPase regulatory subunit 9 [K06693]
- psme1 (120789643): proteasome activator complex subunit 1 isoform X1 [K06696]
- psme2 (120790109): proteasome activator complex subunit 2 [K06697]
- 120784283: proteasome activator complex subunit 3-like isoform X1 [K06698]
- psme3 (120794549): proteasome activator complex subunit 3 [K06698]
- psme4b (120794775): proteasome activator complex subunit 4B [K06699]
- psme4a (120796365): proteasome activator complex subunit 4A isoform X1 [K06699]
- psmf1 (120783187): proteasome inhibitor PI31 subunit [K06700]
- 120790468: proteasome subunit beta type-11-like [K11598; EC 3.4.25.1]
- psmb11a (120799502): proteasome subunit beta type-11a [K11598; EC 3.4.25.1]
- 120790087: proteasome maturation protein isoform X1 [K11599]
